MapMan bin: External stimuli response > toxic compounds > arsenic > vacuolar sequestration > glutathione S-conjugate transporter
Species: Spirodela polyrhiza
Database: MapMan bin assignment (PLAZA 5.0)
Identifier: 26.7.2.4.1
Parent bin: External stimuli response > toxic compounds > arsenic > vacuolar sequestration

Genes assigned to this bin (1):
- Spipo13G0044000
